Dimethylallyl diphosphate biosynthesis in Duganella guangzhouensis

Class: Isoprenoid biosynthesis. Proteins placed by automatic annotation (unreviewed entries).

Sub-pathway: dimethylallyl diphosphate from (2E)-4-hydroxy-3-methylbutenyl diphosphate
Step 1 of 1: 4-hydroxy-3-methylbut-2-enyl diphosphate reductase (EC 1.17.7.4). Genes: ispH (GJ699_19545, A0A6I2L2U5)
  isopentenyl diphosphate + 2 oxidized [2Fe-2S]-[ferredoxin] + H2O = (2E)-4-hydroxy-3-methylbut-2-enyl diphosphate + 2 reduced [2Fe-2S]-[ferredoxin] + 2 H(+) [RHEA:24488]
  dimethylallyl diphosphate + 2 oxidized [2Fe-2S]-[ferredoxin] + H2O = (2E)-4-hydroxy-3-methylbut-2-enyl diphosphate + 2 reduced [2Fe-2S]-[ferredoxin] + 2 H(+) [RHEA:24825]
